A KEGG organism pathway
Organism: Proteiniphilum saccharofermentans (Prokaryotes > Bacteria > Bacteroidota > Proteiniphilum)
Projected from a reference pathway through KEGG orthologs, so not all of it need apply to this organism.

## Reaction sequence 1
Step 1: D-Glucose 1-phosphate => dTDP-glucose. dTTP + D-Glucose 1-phosphate <=> Diphosphate + dTDP-glucose (R02328, EC 2.7.7.24). Catalysed by glucose-1-phosphate thymidylyltransferase: rmlA1 (PSM36_2657).
Step 2: dTDP-glucose => dTDP-4-oxo-6-deoxy-D-glucose. dTDP-glucose <=> dTDP-4-oxo-6-deoxy-D-glucose + H2O (R06513, EC 4.2.1.46). Catalysed by dTDP-glucose 4,6-dehydratase: rfbB (PSM36_2655).
Step 3: dTDP-4-oxo-6-deoxy-D-glucose <=> dTDP-4-dehydro-beta-L-rhamnose (R06514, EC 5.1.3.13). Catalysed by dTDP-4-dehydrorhamnose 3,5-epimerase: PSM36_2656.
Step 4: dTDP-4-dehydro-beta-L-rhamnose => dTDP-L-rhamnose. dTDP-L-rhamnose + NADP+ <=> dTDP-4-dehydro-beta-L-rhamnose + NADPH + H+ (R02777, EC 1.1.1.133). Catalysed by dTDP-4-dehydrorhamnose reductase: PSM36_1478.

## Reaction sequence 2
Step 1: GDP-mannose => GDP-4-dehydro-6-deoxy-D-mannose. GDP-mannose <=> GDP-4-dehydro-6-deoxy-D-mannose + H2O (R00888, EC 4.2.1.47). Catalysed by GDPmannose 4,6-dehydratase: gmd1 (PSM36_1705), gmd3 (PSM36_2651).
Step 2: GDP-4-dehydro-6-deoxy-D-mannose => GDP-L-fucose. GDP-L-fucose + NADP+ <=> GDP-4-dehydro-6-deoxy-D-mannose + NADPH + H+ (R05692, EC 1.1.1.271). Catalysed by GDP-L-fucose synthase: PSM36_1706, PSM36_2652.

## Reaction sequence 3 (genes listed for only part of it)
Step 1: UDP-N-acetyl-alpha-D-glucosamine => UDP-2-acetamido-2,6-dideoxy-beta-L-arabino-hexos-4-ulose. UDP-N-acetyl-alpha-D-glucosamine <=> UDP-2-acetamido-2,6-dideoxy-beta-L-arabino-hexos-4-ulose + H2O (R09697, EC 4.2.1.115). Catalysed by UDP-N-acetylglucosamine 4,6-dehydratase: pseB (PSM36_1400).
Step 2: UDP-2-acetamido-2,6-dideoxy-beta-L-arabino-hexos-4-ulose => UDP-4-amino-4,6-dideoxy-N-acetyl-beta-L-altrosamine. Reaction R09825. No gene is listed for this step.
Step 3: UDP-4-amino-4,6-dideoxy-N-acetyl-beta-L-altrosamine => UDP-2,4-bis(acetamido)-2,4,6-trideoxy-beta-L-altropyranose. Reaction R09842. No gene is listed for this step.
Step 4: UDP-2,4-bis(acetamido)-2,4,6-trideoxy-beta-L-altropyranose => 2,4-Bis(acetamido)-2,4,6-trideoxy-beta-L-altropyranose. Reaction R09834. No gene is listed for this step.
Step 5: 2,4-Bis(acetamido)-2,4,6-trideoxy-beta-L-altropyranose => Pseudaminic acid. 2,4-Bis(acetamido)-2,4,6-trideoxy-beta-L-altropyranose + Phosphoenolpyruvate + H2O <=> Pseudaminic acid + Orthophosphate (R09841, EC 2.5.1.97). Catalysed by pseudaminic acid synthase: pseI (PSM36_1392).
Step 6: Pseudaminic acid => CMP-pseudaminic acid. Pseudaminic acid + CTP <=> CMP-pseudaminic acid + Diphosphate (R09843, EC 2.7.7.81). Catalysed by pseudaminic acid cytidylyltransferase: PSM36_1398.

## Further reactions
- UDP-glucose => UDP-glucuronate. UDP-glucose + H2O + 2 NAD+ <=> UDP-glucuronate + 2 NADH + 2 H+ (R00286, EC 1.1.1.22). Catalysed by UDPglucose 6-dehydrogenase: udg1 (PSM36_0577), udg3 (PSM36_1710).
- D-Mannose 1-phosphate <=> GDP-mannose. GTP + D-Mannose 1-phosphate <=> Diphosphate + GDP-mannose (R00885, EC 2.7.7.13). Catalysed by mannose-1-phosphate guanylyltransferase: PSM36_2875.
- N-Acetylneuraminate => N-Acetyl-D-mannosamine. N-Acetylneuraminate <=> N-Acetyl-D-mannosamine + Pyruvate (R01811, EC 4.1.3.3). Catalysed by N-acetylneuraminate lyase: Npl (PSM36_2233).

The pathway described above: O-Antigen nucleotide sugar biosynthesis - Proteiniphilum saccharofermentans
KEGG pathway psac00541
Class: Metabolism > Glycan biosynthesis and metabolism

## Modules complete in this genome
- dTDP-L-Rha biosynthesis, Glc-1P => dTDP-L-Rha (M00793)
- GDP-L-Fuc biosynthesis, GDP-Man => GDP-L-Fuc (M01016)
